# Lus10015657.g targets (part 2 of 3)

Organism: Linum usitatissimum
Source: PlantRegMap

Targets with a motif in a conserved element, continued:
Lus10040771.g, Lus10011851.g, Lus10035975.g, Lus10002648.g, Lus10012482.g, Lus10032407.g, Lus10034373.g, Lus10034748.g, Lus10033396.g, Lus10023460.g, Lus10039367.g, Lus10011532.g, Lus10006403.g, Lus10030512.g, Lus10022916.g, Lus10002228.g, Lus10011543.g, Lus10024860.g, Lus10040067.g, Lus10024180.g, Lus10013967.g, Lus10031883.g, Lus10020290.g, Lus10027420.g, Lus10007919.g,
Lus10010703.g, Lus10018584.g, Lus10027175.g, Lus10027850.g, Lus10011736.g, Lus10015484.g, Lus10024175.g, Lus10007952.g, Lus10015083.g, Lus10036080.g, Lus10011010.g, Lus10024919.g, Lus10019498.g, Lus10027617.g, Lus10040487.g, Lus10038047.g, Lus10041884.g, Lus10023801.g, Lus10033121.g, Lus10037966.g, Lus10039599.g, Lus10009733.g, Lus10021741.g, Lus10011449.g, Lus10027510.g,
Lus10042534.g, Lus10036978.g, Lus10009565.g, Lus10027781.g, Lus10028790.g, Lus10014507.g, Lus10018131.g, Lus10001838.g, Lus10040386.g, Lus10007330.g, Lus10037367.g, Lus10038544.g, Lus10031767.g, Lus10032170.g, Lus10019208.g, Lus10040081.g, Lus10038898.g, Lus10008277.g, Lus10008717.g, Lus10006995.g, Lus10036343.g, Lus10005365.g, Lus10033296.g, Lus10026241.g, Lus10013650.g,
Lus10014856.g, Lus10033860.g, Lus10025792.g, Lus10037708.g, Lus10031331.g, Lus10005068.g, Lus10011585.g, Lus10026378.g, Lus10032298.g, Lus10035829.g, Lus10040007.g, Lus10017390.g, Lus10005432.g, Lus10029912.g, Lus10002530.g, Lus10016928.g, Lus10005074.g, Lus10004807.g, Lus10018206.g, Lus10020884.g, Lus10006843.g, Lus10001542.g, Lus10028929.g, Lus10022691.g, Lus10022560.g,
Lus10015337.g, Lus10038850.g, Lus10013181.g, Lus10008464.g, Lus10015344.g, Lus10009626.g, Lus10038520.g, Lus10018867.g, Lus10017926.g, Lus10031867.g, Lus10014668.g, Lus10026372.g, Lus10019038.g, Lus10008915.g, Lus10042185.g, Lus10004804.g, Lus10023603.g, Lus10011691.g, Lus10029236.g, Lus10019879.g, Lus10025707.g, Lus10004419.g, Lus10036726.g, Lus10018930.g, Lus10020149.g,
Lus10014410.g, Lus10015302.g, Lus10034955.g, Lus10042507.g, Lus10042061.g, Lus10011412.g, Lus10027166.g, Lus10005657.g, Lus10035616.g, Lus10038010.g, Lus10017322.g, Lus10037133.g, Lus10042565.g, Lus10042298.g, Lus10017727.g, Lus10010753.g, Lus10001373.g, Lus10005707.g, Lus10012114.g, Lus10013244.g, Lus10024025.g, Lus10015792.g, Lus10027307.g, Lus10019274.g, Lus10001403.g,
Lus10005445.g, Lus10039574.g, Lus10007263.g, Lus10026568.g, Lus10039545.g, Lus10030453.g, Lus10001441.g, Lus10035411.g, Lus10011882.g, Lus10023894.g, Lus10015224.g, Lus10007217.g, Lus10041052.g, Lus10019479.g, Lus10036089.g, Lus10012149.g, Lus10041068.g, Lus10009206.g, Lus10043006.g, Lus10039107.g, Lus10017571.g, Lus10035678.g, Lus10028419.g, Lus10028471.g, Lus10000707.g,
Lus10018339.g, Lus10039651.g, Lus10026629.g, Lus10002281.g, Lus10010594.g, Lus10003794.g, Lus10005185.g, Lus10020474.g, Lus10041769.g, Lus10033593.g, Lus10033469.g, Lus10031129.g, Lus10006925.g, Lus10040593.g, Lus10015900.g, Lus10013039.g, Lus10014440.g, Lus10001503.g, Lus10006474.g, Lus10034886.g, Lus10009667.g, Lus10029252.g, Lus10041994.g, Lus10003465.g, Lus10042552.g,
Lus10020245.g, Lus10022972.g, Lus10018950.g, Lus10015053.g, Lus10031326.g, Lus10036656.g, Lus10034449.g, Lus10012137.g, Lus10011502.g, Lus10005175.g, Lus10012556.g, Lus10001641.g, Lus10005120.g, Lus10009378.g, Lus10035513.g, Lus10037965.g, Lus10039102.g, Lus10024327.g, Lus10043439.g, Lus10031527.g, Lus10017314.g, Lus10019830.g, Lus10010028.g, Lus10009349.g, Lus10012944.g,
Lus10009021.g, Lus10014840.g, Lus10025757.g, Lus10038857.g, Lus10023259.g, Lus10017520.g, Lus10012297.g, Lus10001255.g, Lus10043272.g, Lus10035329.g, Lus10027964.g, Lus10031900.g, Lus10014907.g, Lus10042664.g, Lus10026565.g, Lus10040147.g, Lus10010200.g, Lus10014065.g, Lus10000450.g, Lus10000730.g, Lus10019916.g, Lus10033441.g, Lus10008585.g, Lus10038341.g, Lus10002477.g,
Lus10002072.g, Lus10020220.g, Lus10042637.g, Lus10031587.g, Lus10029638.g, Lus10021451.g, Lus10042134.g, Lus10033451.g, Lus10039682.g, Lus10040299.g, Lus10023928.g, Lus10000342.g, Lus10005814.g, Lus10003051.g, Lus10008998.g, Lus10039677.g, Lus10043184.g, Lus10025550.g, Lus10038096.g, Lus10038550.g, Lus10011293.g, Lus10026876.g, Lus10021208.g, Lus10031906.g, Lus10008190.g,
Lus10012827.g, Lus10029823.g, Lus10001029.g, Lus10027063.g, Lus10035302.g, Lus10025605.g, Lus10003872.g, Lus10036895.g, Lus10037451.g, Lus10026218.g, Lus10032888.g, Lus10001498.g, Lus10034566.g, Lus10036576.g, Lus10014461.g, Lus10019858.g, Lus10031128.g, Lus10011629.g, Lus10003284.g, Lus10035087.g, Lus10041262.g, Lus10034754.g, Lus10038108.g, Lus10036255.g, Lus10012713.g,
Lus10003623.g, Lus10028723.g, Lus10035114.g, Lus10010748.g, Lus10029935.g, Lus10001782.g, Lus10038565.g, Lus10030323.g, Lus10039570.g, Lus10039363.g, Lus10039985.g, Lus10042115.g, Lus10041216.g, Lus10012593.g, Lus10019348.g, Lus10040082.g, Lus10023669.g, Lus10001795.g, Lus10028927.g, Lus10039791.g, Lus10042681.g, Lus10005061.g, Lus10022261.g, Lus10042169.g, Lus10010361.g,
Lus10001019.g, Lus10035056.g, Lus10004626.g, Lus10007497.g, Lus10012638.g, Lus10013968.g, Lus10007064.g, Lus10021305.g, Lus10032628.g, Lus10035697.g, Lus10014566.g, Lus10015391.g, Lus10022333.g, Lus10023862.g, Lus10004832.g, Lus10034241.g, Lus10012051.g, Lus10021665.g, Lus10042232.g, Lus10005818.g, Lus10004228.g, Lus10006290.g, Lus10006454.g, Lus10035758.g, Lus10033340.g,
Lus10013888.g, Lus10021547.g, Lus10023883.g, Lus10015229.g, Lus10010693.g, Lus10033590.g, Lus10002021.g, Lus10025651.g, Lus10037533.g, Lus10040773.g, Lus10003519.g, Lus10006618.g, Lus10010320.g, Lus10043139.g, Lus10043222.g, Lus10014142.g, Lus10028232.g, Lus10017969.g, Lus10022742.g, Lus10010299.g, Lus10015154.g, Lus10005782.g, Lus10022325.g, Lus10026103.g, Lus10017401.g,
Lus10042327.g, Lus10034071.g, Lus10036072.g, Lus10026429.g, Lus10022485.g, Lus10018727.g, Lus10018485.g, Lus10002991.g, Lus10034095.g, Lus10003885.g, Lus10007288.g, Lus10029270.g, Lus10025964.g, Lus10005197.g, Lus10006992.g, Lus10035856.g, Lus10031230.g, Lus10041737.g, Lus10002798.g, Lus10039300.g, Lus10020055.g, Lus10020380.g, Lus10035070.g, Lus10011635.g, Lus10010640.g,
Lus10017912.g, Lus10034751.g, Lus10009615.g, Lus10011026.g, Lus10037982.g, Lus10017637.g, Lus10012101.g, Lus10043441.g, Lus10012276.g, Lus10018121.g, Lus10020254.g, Lus10012921.g, Lus10019325.g, Lus10029944.g, Lus10020844.g, Lus10022161.g, Lus10001516.g, Lus10030816.g, Lus10018315.g, Lus10015877.g, Lus10033060.g, Lus10016180.g, Lus10035311.g, Lus10005557.g, Lus10032807.g,
Lus10024143.g, Lus10028666.g, Lus10042911.g, Lus10023064.g, Lus10040413.g, Lus10027113.g, Lus10042734.g, Lus10008739.g, Lus10018795.g, Lus10039331.g, Lus10029263.g, Lus10021669.g, Lus10003865.g, Lus10035690.g, Lus10021377.g, Lus10020783.g, Lus10017940.g, Lus10002120.g, Lus10010645.g, Lus10004965.g, Lus10024868.g, Lus10010945.g, Lus10036636.g, Lus10003741.g, Lus10031013.g,
Lus10000964.g, Lus10013488.g, Lus10004250.g, Lus10039846.g, Lus10002898.g, Lus10002830.g, Lus10041467.g, Lus10014053.g, Lus10034337.g, Lus10038387.g, Lus10023939.g, Lus10008623.g, Lus10002262.g, Lus10031965.g, Lus10018290.g, Lus10005518.g, Lus10010639.g, Lus10006224.g, Lus10023504.g, Lus10011182.g, Lus10017233.g, Lus10015572.g, Lus10038585.g, Lus10015527.g, Lus10019965.g,
Lus10040998.g, Lus10043452.g, Lus10025732.g, Lus10024544.g, Lus10025740.g, Lus10010872.g, Lus10041455.g, Lus10034169.g, Lus10039690.g, Lus10037653.g, Lus10000965.g, Lus10015896.g, Lus10006941.g, Lus10030773.g, Lus10002646.g, Lus10008610.g, Lus10023122.g, Lus10035543.g, Lus10035893.g, Lus10033191.g, Lus10010356.g, Lus10013579.g, Lus10024590.g, Lus10009656.g, Lus10015425.g,
Lus10009289.g, Lus10041533.g, Lus10002495.g, Lus10024685.g, Lus10037783.g, Lus10014288.g, Lus10027574.g, Lus10015303.g, Lus10021101.g, Lus10014934.g, Lus10008961.g, Lus10025809.g, Lus10020003.g, Lus10016630.g, Lus10001763.g, Lus10043225.g, Lus10031687.g, Lus10011660.g, Lus10040870.g, Lus10022356.g, Lus10019754.g, Lus10042754.g, Lus10015217.g, Lus10041303.g, Lus10024922.g,
Lus10024032.g, Lus10013716.g, Lus10018212.g, Lus10016307.g, Lus10013286.g, Lus10004209.g, Lus10040256.g, Lus10002763.g, Lus10014909.g, Lus10036085.g, Lus10043129.g, Lus10038911.g, Lus10032486.g, Lus10000538.g, Lus10040279.g, Lus10015264.g, Lus10028642.g, Lus10014688.g, Lus10036032.g, Lus10030449.g, Lus10022906.g, Lus10011153.g, Lus10016687.g, Lus10011947.g, Lus10003959.g,
Lus10026800.g, Lus10012434.g, Lus10022081.g, Lus10009241.g, Lus10029406.g, Lus10003524.g, Lus10034615.g, Lus10003098.g, Lus10020347.g, Lus10010401.g, Lus10021941.g, Lus10003245.g, Lus10020921.g, Lus10007363.g, Lus10010605.g, Lus10013507.g, Lus10024603.g, Lus10029442.g, Lus10016776.g, Lus10021918.g, Lus10041487.g, Lus10008363.g, Lus10021711.g, Lus10040217.g, Lus10040171.g,
Lus10025384.g, Lus10006237.g, Lus10041548.g, Lus10024796.g, Lus10006469.g, Lus10001773.g, Lus10016057.g, Lus10033048.g, Lus10031384.g, Lus10043183.g, Lus10028432.g, Lus10028143.g, Lus10025237.g, Lus10028566.g, Lus10001465.g, Lus10013604.g, Lus10013280.g, Lus10036594.g, Lus10003269.g, Lus10034156.g, Lus10029336.g, Lus10033219.g, Lus10031168.g, Lus10017538.g, Lus10009889.g,
Lus10041807.g, Lus10015161.g, Lus10026567.g, Lus10020342.g, Lus10010788.g, Lus10018190.g, Lus10003253.g, Lus10029358.g, Lus10033582.g, Lus10006049.g, Lus10012528.g, Lus10023440.g, Lus10019404.g, Lus10016717.g, Lus10006610.g, Lus10014220.g, Lus10000789.g, Lus10001566.g, Lus10028906.g, Lus10010678.g, Lus10024148.g, Lus10036768.g, Lus10004918.g, Lus10013329.g, Lus10034351.g,
Lus10002149.g, Lus10014632.g, Lus10032862.g, Lus10043239.g, Lus10007639.g, Lus10018408.g, Lus10042738.g, Lus10019493.g, Lus10033378.g, Lus10007305.g, Lus10042886.g, Lus10019449.g, Lus10038349.g, Lus10009660.g, Lus10011572.g, Lus10001689.g, Lus10005333.g, Lus10039784.g, Lus10030734.g, Lus10023949.g, Lus10032077.g, Lus10001330.g, Lus10026853.g, Lus10003381.g, Lus10039093.g,
Lus10043332.g, Lus10005710.g, Lus10026521.g, Lus10041390.g, Lus10005584.g, Lus10018170.g, Lus10033438.g, Lus10041607.g, Lus10034843.g, Lus10020369.g, Lus10018600.g, Lus10010795.g, Lus10002842.g, Lus10042445.g, Lus10038101.g, Lus10006813.g, Lus10000725.g, Lus10007697.g, Lus10031807.g, Lus10029307.g, Lus10043179.g, Lus10015382.g, Lus10031769.g, Lus10037312.g, Lus10035906.g,
Lus10020803.g, Lus10000620.g, Lus10031604.g, Lus10011396.g, Lus10021284.g, Lus10034013.g, Lus10041436.g, Lus10001818.g, Lus10021987.g, Lus10027890.g, Lus10039071.g, Lus10037790.g, Lus10007492.g, Lus10015140.g, Lus10040056.g, Lus10042004.g, Lus10032749.g, Lus10008808.g, Lus10008531.g, Lus10016855.g, Lus10030098.g, Lus10003239.g, Lus10036067.g, Lus10013068.g, Lus10006831.g,
Lus10042217.g, Lus10041824.g, Lus10005046.g, Lus10021495.g, Lus10025070.g, Lus10017807.g, Lus10039162.g, Lus10008451.g, Lus10009545.g, Lus10028972.g, Lus10033581.g, Lus10020930.g, Lus10018482.g, Lus10003259.g, Lus10006888.g, Lus10022082.g, Lus10008017.g, Lus10022316.g, Lus10013318.g, Lus10037690.g, Lus10019137.g, Lus10020784.g, Lus10011616.g, Lus10031855.g, Lus10009952.g,
Lus10033440.g, Lus10012534.g, Lus10023096.g, Lus10030242.g, Lus10033792.g, Lus10007713.g, Lus10001738.g, Lus10042098.g, Lus10020781.g, Lus10005352.g, Lus10024435.g, Lus10009715.g, Lus10028012.g, Lus10037974.g, Lus10032479.g, Lus10030197.g, Lus10027548.g, Lus10014733.g, Lus10033919.g, Lus10013719.g, Lus10029695.g, Lus10024759.g, Lus10012538.g, Lus10041371.g, Lus10023666.g,
Lus10019018.g, Lus10003254.g, Lus10001940.g, Lus10027848.g, Lus10023297.g, Lus10032295.g, Lus10009837.g, Lus10025502.g, Lus10019482.g, Lus10017747.g, Lus10030160.g, Lus10035659.g, Lus10016208.g, Lus10033422.g, Lus10015361.g, Lus10007545.g, Lus10037849.g, Lus10023277.g, Lus10010107.g, Lus10003109.g, Lus10037670.g, Lus10005207.g, Lus10043455.g, Lus10036401.g, Lus10022046.g,
Lus10014814.g, Lus10038392.g, Lus10012299.g, Lus10006215.g, Lus10019467.g, Lus10034532.g, Lus10009845.g, Lus10022400.g, Lus10030181.g, Lus10026641.g, Lus10027882.g, Lus10011621.g, Lus10023822.g, Lus10010221.g, Lus10013251.g, Lus10015351.g, Lus10014319.g, Lus10024204.g, Lus10025202.g, Lus10018176.g, Lus10006205.g, Lus10023599.g, Lus10011506.g, Lus10037443.g, Lus10008954.g,
Lus10019405.g, Lus10008638.g, Lus10007389.g, Lus10019519.g, Lus10001055.g, Lus10002086.g, Lus10027324.g, Lus10028119.g, Lus10038169.g, Lus10007647.g, Lus10017659.g, Lus10017486.g, Lus10032931.g, Lus10004534.g, Lus10009931.g, Lus10004947.g, Lus10017728.g, Lus10002493.g, Lus10015327.g, Lus10014451.g, Lus10042621.g, Lus10033190.g, Lus10029088.g, Lus10031427.g, Lus10020713.g,
Lus10021263.g, Lus10038955.g, Lus10003300.g, Lus10015418.g, Lus10030301.g, Lus10038797.g, Lus10037206.g, Lus10025469.g, Lus10011343.g, Lus10019162.g, Lus10040526.g, Lus10012550.g, Lus10005135.g, Lus10035711.g, Lus10027671.g, Lus10020804.g, Lus10014345.g, Lus10035449.g, Lus10007272.g, Lus10014127.g, Lus10026409.g, Lus10037671.g, Lus10011454.g, Lus10035698.g, Lus10019024.g,
Lus10030112.g, Lus10037932.g, Lus10032144.g, Lus10020693.g, Lus10026778.g, Lus10019689.g, Lus10034828.g, Lus10017927.g, Lus10023417.g, Lus10001617.g, Lus10019762.g, Lus10014067.g, Lus10024491.g, Lus10012930.g, Lus10036367.g, Lus10032445.g, Lus10032806.g, Lus10024209.g, Lus10002213.g, Lus10012530.g, Lus10029578.g, Lus10032313.g, Lus10004840.g, Lus10013589.g, Lus10017574.g,
Lus10009659.g, Lus10012824.g, Lus10027423.g, Lus10009815.g, Lus10040780.g, Lus10040663.g, Lus10001195.g, Lus10043182.g, Lus10008520.g, Lus10042090.g, Lus10002878.g, Lus10027266.g, Lus10036994.g, Lus10024634.g, Lus10032608.g, Lus10013325.g, Lus10032049.g, Lus10017667.g, Lus10001263.g, Lus10035703.g, Lus10023244.g, Lus10012835.g, Lus10034424.g, Lus10037403.g, Lus10027124.g,
Lus10017311.g, Lus10009290.g, Lus10028746.g, Lus10005548.g, Lus10001977.g, Lus10030968.g, Lus10017537.g, Lus10021826.g, Lus10013263.g, Lus10019667.g, Lus10006960.g, Lus10035251.g, Lus10022177.g, Lus10019263.g, Lus10033077.g, Lus10005141.g, Lus10036442.g, Lus10040451.g, Lus10021258.g, Lus10033151.g, Lus10008937.g, Lus10009654.g, Lus10017999.g, Lus10018219.g, Lus10009131.g,
Lus10035199.g, Lus10016982.g, Lus10040539.g, Lus10024007.g, Lus10030801.g, Lus10006443.g, Lus10042698.g, Lus10036992.g, Lus10031923.g, Lus10037637.g, Lus10013347.g, Lus10016654.g, Lus10039568.g, Lus10002051.g, Lus10038709.g, Lus10016884.g, Lus10016684.g, Lus10004147.g, Lus10032720.g, Lus10023677.g, Lus10005796.g, Lus10019264.g, Lus10034426.g, Lus10032481.g, Lus10013213.g,
Lus10009270.g, Lus10038761.g, Lus10016858.g, Lus10041635.g, Lus10039592.g, Lus10022814.g, Lus10035328.g, Lus10040635.g, Lus10026243.g, Lus10015313.g, Lus10019976.g, Lus10016579.g, Lus10041630.g, Lus10006967.g, Lus10032259.g, Lus10001758.g, Lus10021871.g, Lus10007726.g, Lus10017065.g, Lus10040095.g, Lus10023771.g, Lus10040681.g, Lus10009022.g, Lus10017012.g, Lus10005772.g,
Lus10021033.g, Lus10032835.g, Lus10003822.g, Lus10020879.g, Lus10026351.g, Lus10043480.g, Lus10024627.g, Lus10023617.g, Lus10035274.g, Lus10031776.g, Lus10011015.g, Lus10020824.g, Lus10029893.g, Lus10013331.g, Lus10032257.g, Lus10009859.g, Lus10013797.g, Lus10003631.g, Lus10018046.g, Lus10020717.g, Lus10007068.g, Lus10027226.g, Lus10032139.g, Lus10008030.g, Lus10027095.g,
Lus10037304.g, Lus10032115.g, Lus10027829.g, Lus10019120.g, Lus10002835.g, Lus10008066.g, Lus10024422.g, Lus10038996.g, Lus10037452.g, Lus10042526.g, Lus10038969.g, Lus10005430.g, Lus10017723.g, Lus10009251.g, Lus10021401.g, Lus10009271.g, Lus10020547.g, Lus10014475.g, Lus10021310.g, Lus10023326.g, Lus10017323.g, Lus10024345.g, Lus10021747.g, Lus10017546.g, Lus10028732.g,
Lus10011116.g, Lus10033527.g, Lus10026873.g, Lus10027518.g, Lus10017253.g, Lus10021534.g, Lus10017194.g, Lus10004302.g, Lus10025079.g, Lus10024527.g, Lus10033225.g, Lus10014143.g, Lus10033387.g, Lus10030615.g, Lus10017197.g, Lus10039499.g, Lus10041230.g, Lus10028923.g, Lus10036098.g, Lus10011265.g, Lus10011451.g, Lus10036890.g, Lus10043236.g, Lus10020575.g, Lus10007448.g,
Lus10034555.g, Lus10017681.g, Lus10026031.g, Lus10016372.g, Lus10041062.g, Lus10033960.g, Lus10028710.g, Lus10017899.g, Lus10025747.g, Lus10010071.g, Lus10043378.g, Lus10011809.g, Lus10010508.g, Lus10034409.g, Lus10031858.g, Lus10019170.g, Lus10037713.g, Lus10014266.g, Lus10015401.g, Lus10040942.g, Lus10028255.g, Lus10040887.g, Lus10003037.g, Lus10035207.g, Lus10040821.g,
Lus10043376.g, Lus10002268.g, Lus10036749.g, Lus10014510.g, Lus10025438.g, Lus10012608.g, Lus10041417.g, Lus10024956.g, Lus10005600.g, Lus10018515.g, Lus10036444.g, Lus10007152.g, Lus10002553.g, Lus10040806.g, Lus10020631.g, Lus10018911.g, Lus10037046.g, Lus10022932.g, Lus10029870.g, Lus10025420.g, Lus10031423.g, Lus10005715.g, Lus10035386.g, Lus10022486.g, Lus10025459.g,
Lus10035585.g, Lus10014201.g, Lus10017330.g, Lus10039132.g, Lus10011272.g, Lus10014105.g, Lus10000853.g, Lus10028198.g, Lus10003999.g, Lus10021205.g, Lus10036557.g, Lus10005124.g, Lus10020362.g, Lus10005242.g, Lus10029674.g, Lus10029272.g, Lus10026610.g, Lus10026325.g, Lus10029372.g, Lus10040839.g, Lus10016133.g, Lus10016141.g, Lus10020524.g, Lus10014892.g, Lus10027546.g,
Lus10031672.g, Lus10012587.g, Lus10030251.g, Lus10034613.g, Lus10021303.g, Lus10030740.g, Lus10010063.g, Lus10009851.g, Lus10020606.g, Lus10002918.g, Lus10023240.g, Lus10040784.g, Lus10012520.g, Lus10008460.g, Lus10027879.g, Lus10014274.g, Lus10018691.g, Lus10018962.g, Lus10030796.g, Lus10028175.g, Lus10000555.g, Lus10018421.g, Lus10026583.g, Lus10042177.g, Lus10041274.g,
Lus10035713.g, Lus10042796.g, Lus10017841.g, Lus10018083.g, Lus10025445.g, Lus10032291.g, Lus10024571.g, Lus10011491.g, Lus10036155.g, Lus10003372.g, Lus10040008.g, Lus10023744.g, Lus10036240.g, Lus10006819.g, Lus10016005.g, Lus10010769.g, Lus10024988.g, Lus10042620.g, Lus10020619.g, Lus10019005.g, Lus10033148.g, Lus10017946.g, Lus10028247.g, Lus10017004.g, Lus10018823.g,
Lus10026414.g, Lus10005704.g, Lus10032561.g, Lus10019492.g, Lus10015945.g, Lus10022903.g, Lus10002787.g, Lus10022227.g, Lus10011332.g, Lus10034564.g, Lus10023338.g, Lus10027462.g, Lus10009191.g, Lus10006869.g, Lus10034975.g, Lus10033754.g, Lus10032767.g, Lus10016967.g, Lus10001056.g, Lus10035853.g, Lus10025598.g, Lus10028676.g, Lus10002776.g, Lus10019641.g, Lus10026036.g,
Lus10034267.g, Lus10009608.g, Lus10022729.g, Lus10034469.g, Lus10016812.g, Lus10026310.g, Lus10029840.g, Lus10015800.g, Lus10043119.g, Lus10016750.g, Lus10005668.g, Lus10009399.g, Lus10012250.g, Lus10015262.g, Lus10036086.g, Lus10019496.g, Lus10007719.g, Lus10027971.g, Lus10029326.g, Lus10032305.g, Lus10040207.g, Lus10038861.g, Lus10011060.g, Lus10007581.g, Lus10041132.g,
Lus10038440.g, Lus10020839.g, Lus10025332.g, Lus10004771.g, Lus10021963.g, Lus10012529.g, Lus10027967.g, Lus10018073.g, Lus10030275.g, Lus10031219.g, Lus10025518.g, Lus10015809.g, Lus10039374.g, Lus10022300.g, Lus10028550.g, Lus10040250.g, Lus10003183.g, Lus10018242.g, Lus10002586.g, Lus10008364.g, Lus10031422.g, Lus10001831.g, Lus10027943.g, Lus10013612.g, Lus10032175.g,
Lus10038157.g, Lus10013519.g, Lus10015531.g, Lus10007245.g, Lus10038133.g, Lus10039183.g, Lus10005145.g, Lus10038293.g, Lus10012169.g, Lus10005766.g, Lus10028630.g, Lus10004158.g, Lus10016906.g, Lus10019860.g, Lus10005669.g, Lus10019902.g, Lus10021399.g, Lus10035110.g, Lus10028308.g, Lus10030960.g, Lus10007362.g, Lus10002160.g, Lus10026233.g, Lus10026857.g, Lus10021081.g,
Lus10032391.g, Lus10018745.g, Lus10038273.g, Lus10038257.g, Lus10019036.g, Lus10019792.g, Lus10036338.g, Lus10032857.g, Lus10009460.g, Lus10041704.g, Lus10025330.g, Lus10021430.g, Lus10025266.g, Lus10042797.g, Lus10015494.g, Lus10015957.g, Lus10011245.g, Lus10019040.g, Lus10041882.g, Lus10021998.g, Lus10038194.g, Lus10040962.g, Lus10041859.g, Lus10020302.g, Lus10042843.g,
Lus10043396.g, Lus10020435.g, Lus10041506.g, Lus10016800.g, Lus10042572.g, Lus10017923.g, Lus10013856.g, Lus10006295.g, Lus10024624.g, Lus10027425.g, Lus10039429.g, Lus10016778.g, Lus10025905.g, Lus10012844.g, Lus10014610.g, Lus10001000.g, Lus10029675.g, Lus10041517.g, Lus10026991.g, Lus10014404.g, Lus10028189.g, Lus10036960.g, Lus10024015.g, Lus10025177.g, Lus10000605.g,
Lus10032577.g, Lus10007577.g, Lus10029051.g, Lus10028057.g, Lus10032189.g, Lus10004432.g, Lus10009639.g, Lus10038936.g, Lus10010624.g, Lus10031992.g, Lus10032801.g, Lus10035457.g, Lus10005324.g, Lus10033504.g, Lus10013408.g, Lus10015919.g, Lus10006661.g, Lus10017490.g, Lus10023081.g, Lus10019866.g, Lus10001987.g, Lus10039248.g, Lus10007021.g, Lus10002851.g, Lus10032525.g
